Phosphatidylethanolamine biosynthesis in Cytobacillus dafuensis

Class: Phospholipid metabolism. Proteins placed by automatic annotation (unreviewed entries).

Sub-pathway: phosphatidylethanolamine from CDP-diacylglycerol
Step 2 of 2: phosphatidylserine decarboxylase (EC 4.1.1.65). Genes: psd (FSZ17_16475, A0A5B8Z706)
  a 1,2-diacyl-sn-glycero-3-phospho-L-serine + H(+) = a 1,2-diacyl-sn-glycero-3-phosphoethanolamine + CO2 [RHEA:20828]
